Pathway: Glycolysis / Gluconeogenesis - Burkholderia diffusa
KEGG pathway bdf00010
Organism: Burkholderia diffusa (Prokaryotes > Bacteria > Betaproteobacteria > Burkholderia)
Projected from a reference pathway through KEGG orthologs, so not all of it need apply to this organism.
Class: Metabolism > Carbohydrate metabolism

[Glycolysis (Embden-Meyerhof pathway), glucose => pyruvate (module M00001, complete in this genome)]
(1) alpha-D-Glucose => alpha-D-Glucose 6-phosphate. ATP + alpha-D-Glucose <=> ADP + alpha-D-Glucose 6-phosphate (R01786, EC 2.7.1.2). Catalysed by glucokinase: WI26_04275.
(2) alpha-D-Glucose 6-phosphate <=> D-Fructose 6-phosphate (R13199, EC 5.3.1.9). Catalysed by glucose-6-phosphate isomerase: WI26_09105.
(3) D-Fructose 6-phosphate => D-Fructose 1,6-bisphosphate. ATP + D-Fructose 6-phosphate <=> ADP + D-Fructose 1,6-bisphosphate (R00756, EC 2.7.1.11). Catalysed by 6-phosphofructokinase 2: WI26_28285.
(4) D-Fructose 1,6-bisphosphate <=> Glycerone phosphate + D-Glyceraldehyde 3-phosphate (R01068, EC 4.1.2.13). Catalysed by fructose-bisphosphate aldolase, class II: WI26_12695.
(5) Glycerone phosphate <=> D-Glyceraldehyde 3-phosphate. D-Glyceraldehyde 3-phosphate <=> Glycerone phosphate (R01015, EC 5.3.1.1). Catalysed by triosephosphate isomerase (TIM): WI26_10910.
(6) D-Glyceraldehyde 3-phosphate <=> 3-Phospho-D-glyceroyl phosphate. D-Glyceraldehyde 3-phosphate + Orthophosphate + NAD+ <=> 3-Phospho-D-glyceroyl phosphate + NADH + H+ (R01061, EC 1.2.1.12). Catalysed by glyceraldehyde 3-phosphate dehydrogenase (phosphorylating): gapA (WI26_02715).
(7) 3-Phospho-D-glyceroyl phosphate <=> 3-Phospho-D-glycerate. ATP + 3-Phospho-D-glycerate <=> ADP + 3-Phospho-D-glyceroyl phosphate (R01512, EC 2.7.2.3). Catalysed by phosphoglycerate kinase: WI26_12705.
(8) 3-Phospho-D-glycerate <=> 2-Phospho-D-glycerate. 2-Phospho-D-glycerate <=> 3-Phospho-D-glycerate (R01518, EC 5.4.2.11). Catalysed by 2,3-bisphosphoglycerate-dependent phosphoglycerate mutase: gpmA (WI26_13790); 2,3-bisphosphoglycerate-dependent phosphoglycerate mutase: WI26_02935.
(9) 2-Phospho-D-glycerate <=> Phosphoenolpyruvate. 2-Phospho-D-glycerate <=> Phosphoenolpyruvate + H2O (R00658, EC 4.2.1.11). Catalysed by enolase 1/2/3: eno (WI26_10060).
(10) Phosphoenolpyruvate => Pyruvate. ATP + Pyruvate <=> ADP + Phosphoenolpyruvate (R00200, EC 2.7.1.40). Catalysed by pyruvate kinase: WI26_12700.

[Gluconeogenesis, oxaloacetate => fructose-6P (module M00003, complete in this genome)]
(1) Oxaloacetate => Phosphoenolpyruvate. GTP + Oxaloacetate <=> GDP + Phosphoenolpyruvate + CO2 (R00431, EC 4.1.1.32). Catalysed by phosphoenolpyruvate carboxykinase (GTP): WI26_20995. Alternatively: ITP + Oxaloacetate <=> IDP + Phosphoenolpyruvate + CO2 (R00726, EC 4.1.1.32). Catalysed by phosphoenolpyruvate carboxykinase (GTP): WI26_20995.
(2) Phosphoenolpyruvate <=> 2-Phospho-D-glycerate. Reaction R00658 (eno), as in step 9 of module M00001.
(3) 2-Phospho-D-glycerate <=> 3-Phospho-D-glycerate. Reaction R01518 (gpmA, WI26_02935), as in step 8 of module M00001.
(4) 3-Phospho-D-glycerate <=> 3-Phospho-D-glyceroyl phosphate. Reaction R01512 (WI26_12705), as in step 7 of module M00001.
(5) 3-Phospho-D-glyceroyl phosphate <=> D-Glyceraldehyde 3-phosphate. Reaction R01061 (gapA), as in step 6 of module M00001.
(6) D-Glyceraldehyde 3-phosphate <=> Glycerone phosphate. Reaction R01015 (WI26_10910), as in step 5 of module M00001.
(7) Glycerone phosphate + D-Glyceraldehyde 3-phosphate <=> D-Fructose 1,6-bisphosphate. Reaction R01068 (WI26_12695), as in step 4 of module M00001.
(8) D-Fructose 1,6-bisphosphate => D-Fructose 6-phosphate. D-Fructose 1,6-bisphosphate + H2O <=> D-Fructose 6-phosphate + Orthophosphate (R00762, EC 3.1.3.11). Catalysed by fructose-1,6-bisphosphatase I: WI26_04555.

[Pyruvate oxidation, pyruvate => acetyl-CoA (module M00307, complete in this genome)]
(1) Pyruvate + Thiamin diphosphate => 2-(alpha-Hydroxyethyl)thiamine diphosphate. Pyruvate + Thiamin diphosphate <=> 2-(alpha-Hydroxyethyl)thiamine diphosphate + CO2 (R00014, EC 1.2.4.1). Catalysed by pyruvate dehydrogenase E1 component subunit alpha: WI26_28385; pyruvate dehydrogenase E1 component subunit beta: WI26_28380; pyruvate dehydrogenase E1 component: aceE (WI26_10205).
(2) 2-(alpha-Hydroxyethyl)thiamine diphosphate + Enzyme N6-(lipoyl)lysine <=> [Dihydrolipoyllysine-residue acetyltransferase] S-acetyldihydrolipoyllysine + Thiamin diphosphate (R03270, EC 1.2.4.1). Catalysed by pyruvate dehydrogenase E1 component subunit alpha: WI26_28385; pyruvate dehydrogenase E1 component subunit beta: WI26_28380; pyruvate dehydrogenase E1 component: aceE.
(3) [Dihydrolipoyllysine-residue acetyltransferase] S-acetyldihydrolipoyllysine <=> Acetyl-CoA + Enzyme N6-(dihydrolipoyl)lysine. Acetyl-CoA + Enzyme N6-(dihydrolipoyl)lysine <=> CoA + [Dihydrolipoyllysine-residue acetyltransferase] S-acetyldihydrolipoyllysine (R02569, EC 2.3.1.12). Catalysed by pyruvate dehydrogenase E2 component (dihydrolipoyllysine-residue acetyltransferase): WI26_08705, WI26_10200, WI26_28375.
- Alternative to steps 1-3: Pyruvate => Acetyl-CoA. Pyruvate + CoA + NAD+ <=> Acetyl-CoA + CO2 + NADH + H+ (R00209, EC 1.2.1.104). Catalysed by pyruvate dehydrogenase E1 component subunit alpha: WI26_28385; pyruvate dehydrogenase E1 component subunit beta: WI26_28380; pyruvate dehydrogenase E1 component: aceE; dihydrolipoyl dehydrogenase: WI26_06870, WI26_05720, WI26_10195; pyruvate dehydrogenase E2 component (dihydrolipoyllysine-residue acetyltransferase): WI26_08705, WI26_10200, WI26_28375.
(4) Enzyme N6-(dihydrolipoyl)lysine <=> Enzyme N6-(lipoyl)lysine. Enzyme N6-(dihydrolipoyl)lysine + NAD+ <=> Enzyme N6-(lipoyl)lysine + NADH + H+ (R07618, EC 1.8.1.4). Catalysed by dihydrolipoyl dehydrogenase: WI26_06870, WI26_05720, WI26_10195.

[Further reactions]
- alpha-D-Glucose <=> beta-D-Glucose (R01602, EC 5.1.3.3). Catalysed by aldose 1-epimerase: WI26_02655, WI26_28950.
- beta-D-Glucose => beta-D-Glucose 6-phosphate. ATP + beta-D-Glucose <=> ADP + beta-D-Glucose 6-phosphate (R01600, EC 2.7.1.2). Catalysed by glucokinase: WI26_04275.
- alpha-D-Glucose 6-phosphate <=> beta-D-Glucose 6-phosphate (R02739, EC 5.3.1.9). Catalysed by glucose-6-phosphate isomerase: WI26_09105.
- alpha-D-Glucose 6-phosphate <=> beta-D-Fructose 6-phosphate (R02740, EC 5.3.1.9). Catalysed by glucose-6-phosphate isomerase: WI26_09105.
- D-Glyceraldehyde 3-phosphate => 3-Phospho-D-glycerate. D-Glyceraldehyde 3-phosphate + NADP+ + H2O <=> 3-Phospho-D-glycerate + NADPH + H+ (R01058, EC 1.2.1.9). Catalysed by glyceraldehyde-3-phosphate dehydrogenase (NADP+): WI26_16615.
- Pyruvate <=> Phosphoenolpyruvate. ATP + Pyruvate + H2O <=> AMP + Phosphoenolpyruvate + Orthophosphate (R00199, EC 2.7.9.2). Catalysed by pyruvate, water dikinase: WI26_09495, WI26_27945.
- Acetate => Acetyl-CoA. ATP + Acetate + CoA <=> AMP + Diphosphate + Acetyl-CoA (R00235, EC 6.2.1.1). Catalysed by acetyl-CoA synthetase: WI26_06045, WI26_10580, WI26_28390, WI26_23850, WI26_29530, WI26_30110.
- Acetaldehyde <=> Acetate. Acetaldehyde + NAD+ + H2O <=> Acetate + NADH + H+ (R00710, EC 1.2.1.3). Catalysed by aldehyde dehydrogenase (NAD+): WI26_11655, WI26_08355, WI26_28810, WI26_16505.
- Acetaldehyde <=> Acetate. Acetaldehyde + NADP+ + H2O <=> Acetate + NADPH + H+ (R00711, EC 1.2.1.-). Catalysed by aldehyde dehydrogenase: WI26_00680.
- Ethanol <=> Acetaldehyde. Ethanol + NADP+ <=> Acetaldehyde + NADPH + H+ (R00746, EC 1.1.1.2). Catalysed by alcohol dehydrogenase (NADP+): WI26_15035.
- Ethanol <=> Acetaldehyde. Ethanol + NAD+ <=> Acetaldehyde + NADH + H+ (R00754, EC 1.1.1.1). Catalysed by S-(hydroxymethyl)glutathione dehydrogenase / alcohol dehydrogenase: WI26_29025; alcohol dehydrogenase, propanol-preferring: WI26_20920, WI26_28135.
- D-Glucose 1-phosphate <=> alpha-D-Glucose 6-phosphate (R00959, EC 5.4.2.2). Catalysed by phosphomannomutase / phosphoglucomutase: WI26_04000.
- Ethanol <=> Acetaldehyde. Ethanol + 2 Ferricytochrome c <=> 2 Ferrocytochrome c + Acetaldehyde + 2 H+ (R05198, EC 1.1.2.8). Catalysed by alcohol dehydrogenase (cytochrome c): WI26_29510.
- Ethanol => Acetaldehyde. Ethanol + Ubiquinone <=> Acetaldehyde + Ubiquinol (R09479, EC 1.1.5.5). Catalysed by alcohol dehydrogenase (quinone), cytochrome c subunit: WI26_27690, WI26_20600, WI26_19795.

[Modules complete in this genome]
- Glycolysis, core module involving three-carbon compounds (M00002)
- Gluconeogenesis, oxaloacetate => fructose-6P (M00003)
- Glycolysis (Embden-Meyerhof pathway), glucose => pyruvate (M00001)
- Pyruvate oxidation, pyruvate => acetyl-CoA (M00307)
